Organism: Pisum sativum
Source: MapMan bin assignment (PLAZA 5.0)

Genes assigned to this bin (9):
Psat7g040440 Psat4g112680 Psat7g041040 Psat4g112000 Psat5g057280 Psat4g112360 Psat4g112240 Psat5g057240 Psat4g112280

MapMan bin: External stimuli response > pathogen > defense mechanisms > defensin activities > defensin (PDF2)
Identifier: 26.9.3.2.2
Parent bin: External stimuli response > pathogen > defense mechanisms > defensin activities
